Lysine biosynthesis in Fimbriimonas ginsengisoli Gsoil 348 GSoil 348

Genome GCF_000724625.1 (Other_Bacteria); 10 of 12 orthologous groups present.

- MetL1, Aspartate kinase (COG0527; EC 2.7.2.4): OP10G_RS16435 (WP_025229348.1, 452 aa)
  L-aspartate + ATP = 4-phospho-L-aspartate + ADP
- Asd, Aspartate-semialdehyde dehydrogenase (COG0136; EC 1.2.1.11): OP10G_RS02450 (WP_025227471.1, 338 aa)
  L-aspartate 4-semialdehyde + phosphate + NADP(+) = 4-phospho-L-aspartate + NADPH + H(+)
- DapA, 4-hydroxy-tetrahydrodipicolinate synthase (COG0329; EC 4.3.3.7): OP10G_RS03330 (WP_227625049.1, 323 aa), OP10G_RS23170 (WP_025228046.1, 295 aa), OP10G_RS24285 (WP_025226342.1, 295 aa), OP10G_RS26120 (WP_025227148.1, 308 aa)
  L-aspartate 4-semialdehyde + pyruvate = (2S,4S)-4-hydroxy-2,3,4,5-tetrahydrodipicolinate + H2O + H(+)
- DapB, 4-hydroxy-tetrahydrodipicolinate reductase (COG0289; EC 1.17.1.8): OP10G_RS01145 (WP_025227729.1, 270 aa)
  (1) (S)-2,3,4,5-tetrahydrodipicolinate + NAD(+) + H2O = (2S,4S)-4-hydroxy-2,3,4,5-tetrahydrodipicolinate + NADH + H(+). (2) (S)-2,3,4,5-tetrahydrodipicolinate + NADP(+) + H2O = (2S,4S)-4-hydroxy-2,3,4,5-tetrahydrodipicolinate + NADPH + H(+)
- DapD, Tetrahydrodipicolinate N-succinyltransferase (COG2171; EC 2.3.1.117): OP10G_RS16815 (WP_025229276.1, 264 aa)
  (S)-2,3,4,5-tetrahydrodipicolinate + succinyl-CoA + H2O = (S)-2-succinylamino-6-oxoheptanedioate + CoA
- AbgB, N-acetyldiaminopimelate deacetylase (COG1473; EC 3.5.1.47): OP10G_RS16870 (WP_025229265.1, 396 aa)
  N-acetyl-(2S,6S)-2,6-diaminopimelate + H2O = (2S,6S)-2,6-diaminopimelate + acetate
- DapF, Diaminopimelate epimerase (COG0253; EC 5.1.1.7): OP10G_RS04190 (WP_025227135.1, 320 aa), OP10G_RS22385 (WP_227625011.1, 269 aa)
  (2S,6S)-2,6-diaminopimelate = meso-2,6-diaminopimelate
- LysA, Diaminopimelate decarboxylase (COG0019; EC 4.1.1.20): OP10G_RS00415 (WP_025227871.1, 432 aa)
  meso-2,6-diaminopimelate + H(+) = L-lysine + CO2
- ARO8, 2-aminoadipate aminotransferase (COG1167; EC 2.6.1.39): OP10G_RS02260 (WP_025227509.1, 479 aa), OP10G_RS05560 (WP_025226877.1, 463 aa)
  L-2-aminoadipate + 2-oxoglutarate = 2-oxoadipate + L-glutamate
- Saccharopine reductase, EC 1.5.1.10 (COG1748): OP10G_RS06520 (WP_025226689.1, 395 aa)
Not found in this genome: LysX (COG0189), Lys2b (COG3320)
